A KEGG organism pathway
Organism: Sulfurimicrobium lacus skT11 (Prokaryotes > Bacteria > Betaproteobacteria > Sulfurimicrobium)
The steps and any description are KEGG's general ones. This genome's genes are matched to them by orthology.
Only part of this genome's gene assignments is listed here.

[Reaction sequence 1]
1. Chorismate <=> 4-Hydroxybenzoate. 4-Hydroxybenzoate + Pyruvate <=> Chorismate (R01302, EC 4.1.3.40). Catalysed by chorismate lyase: ubiC (SKTS_29960); chorismate lyase / 3-hydroxybenzoate synthase: SKTS_15010.
2. 4-Hydroxybenzoate + all-trans-Polyprenyl diphosphate => 4-Hydroxy-3-polyprenylbenzoate. all-trans-Polyprenyl diphosphate + 4-Hydroxybenzoate <=> 4-Hydroxy-3-polyprenylbenzoate + Diphosphate (R05000, EC 2.5.1.39). Catalysed by 4-hydroxybenzoate polyprenyltransferase: ubiA (SKTS_29970).
3. 4-Hydroxy-3-polyprenylbenzoate => 2-Polyprenylphenol. 2-Polyprenylphenol + CO2 <=> 4-Hydroxy-3-polyprenylbenzoate (R04985, EC 4.1.1.98). Catalysed by 4-hydroxy-3-polyprenylbenzoate decarboxylase: ubiD (SKTS_30040); flavin prenyltransferase: ubiX (SKTS_33500).
4. 2-Polyprenylphenol => 2-Polyprenyl-6-hydroxyphenol. 2-Polyprenylphenol + NADPH + H+ + Oxygen <=> 2-Polyprenyl-6-hydroxyphenol + NADP+ + H2O (R08768, EC 1.14.13.240). Catalysed by 2-polyprenylphenol 6-hydroxylase: SKTS_00830.
5. 2-Polyprenyl-6-hydroxyphenol => 2-Polyprenyl-6-methoxyphenol. 2-Polyprenyl-6-hydroxyphenol + S-Adenosyl-L-methionine <=> 2-Polyprenyl-6-methoxyphenol + S-Adenosyl-L-homocysteine (R08769, EC 2.1.1.222). Catalysed by 2-polyprenyl-6-hydroxyphenyl methylase / 3-demethylubiquinone-9 3-methyltransferase: ubiG (SKTS_07710).
6. 2-Polyprenyl-6-methoxyphenol => 2-Methoxy-6-all-trans-polyprenyl-1,4-benzoquinol. 2-Polyprenyl-6-methoxyphenol + Oxygen <=> 2-Methoxy-6-all-trans-polyprenyl-1,4-benzoquinol + H2O (R12658, EC 1.14.13.-). Catalysed by 2-octaprenyl-6-methoxyphenol hydroxylase: ubiH (SKTS_00840).
7. 2-Methoxy-6-all-trans-polyprenyl-1,4-benzoquinol => 5-Methoxy-2-methyl-3-(all-trans-polyprenyl)benzene-1,4-diol. S-Adenosyl-L-methionine + 2-Methoxy-6-all-trans-polyprenyl-1,4-benzoquinol <=> S-Adenosyl-L-homocysteine + 5-Methoxy-2-methyl-3-(all-trans-polyprenyl)benzene-1,4-diol (R09737, EC 2.1.1.201). Catalysed by demethylmenaquinone methyltransferase / 2-methoxy-6-polyprenyl-1,4-benzoquinol methylase: ubiE_1 (SKTS_11400), ubiE_2 (SKTS_36300).
8. 5-Methoxy-2-methyl-3-(all-trans-polyprenyl)benzene-1,4-diol => 3-Demethylubiquinol. 5-Methoxy-2-methyl-3-(all-trans-polyprenyl)benzene-1,4-diol + Reduced acceptor + Oxygen <=> 3-Demethylubiquinol + Acceptor + H2O (R12067, EC 1.14.99.60). Catalysed by 3-demethoxyubiquinol 3-hydroxylase: coq7 (SKTS_35090).
9. 3-Demethylubiquinol => Ubiquinol. S-Adenosyl-L-methionine + 3-Demethylubiquinol <=> S-Adenosyl-L-homocysteine + Ubiquinol (R12657, EC 2.1.1.64). Catalysed by 2-polyprenyl-6-hydroxyphenyl methylase / 3-demethylubiquinone-9 3-methyltransferase: ubiG.

[Reaction sequence 2]
1. Chorismate <=> 4-Hydroxybenzoate. Reaction R01302 (ubiC, SKTS_15010), as in step 1 of reaction sequence 1.
2. 4-Hydroxybenzoate + all-trans-Polyprenyl diphosphate => 4-Hydroxy-3-polyprenylbenzoate. Reaction R05000 (ubiA), as in step 2 of reaction sequence 1.
3. 4-Hydroxy-3-polyprenylbenzoate => 2-Polyprenylphenol. Reaction R04985 (ubiD, ubiX), as in step 3 of reaction sequence 1.
4. 2-Polyprenylphenol => 2-Polyprenyl-6-hydroxyphenol. 2-Polyprenylphenol + Prephenate + Acceptor <=> 2-Polyprenyl-6-hydroxyphenol + Phenylpyruvate + CO2 + Reduced acceptor (R13439, EC 1.97.1.15). Catalysed by 2-(all-trans-polyprenyl)phenol 6-hydroxylase (prephenate) UbiU: SKTS_29810; 2-(all-trans-polyprenyl)phenol 6-hydroxylase (prephenate) UbiV: SKTS_29820.
5. 2-Polyprenyl-6-hydroxyphenol => 2-Polyprenyl-6-methoxyphenol. Reaction R08769 (ubiG), as in step 5 of reaction sequence 1.
6. 2-Polyprenyl-6-methoxyphenol => 2-Methoxy-6-all-trans-polyprenyl-1,4-benzoquinol. 2-Polyprenyl-6-methoxyphenol + Prephenate + Acceptor <=> 2-Methoxy-6-all-trans-polyprenyl-1,4-benzoquinol + Phenylpyruvate + CO2 + Reduced acceptor (R13440, EC 1.97.1.15). Catalysed by 2-(all-trans-polyprenyl)phenol 6-hydroxylase (prephenate) UbiU: SKTS_29810; 2-(all-trans-polyprenyl)phenol 6-hydroxylase (prephenate) UbiV: SKTS_29820.
7. 2-Methoxy-6-all-trans-polyprenyl-1,4-benzoquinol => 5-Methoxy-2-methyl-3-(all-trans-polyprenyl)benzene-1,4-diol. Reaction R09737 (ubiE_1, ubiE_2), as in step 7 of reaction sequence 1.
8. 5-Methoxy-2-methyl-3-(all-trans-polyprenyl)benzene-1,4-diol => 3-Demethylubiquinol. 5-Methoxy-2-methyl-3-(all-trans-polyprenyl)benzene-1,4-diol + Prephenate + Acceptor <=> 3-Demethylubiquinol + Phenylpyruvate + CO2 + Reduced acceptor (R13441, EC 1.97.1.15). Catalysed by 2-(all-trans-polyprenyl)phenol 6-hydroxylase (prephenate) UbiU: SKTS_29810; 2-(all-trans-polyprenyl)phenol 6-hydroxylase (prephenate) UbiV: SKTS_29820.
9. 3-Demethylubiquinol => Ubiquinol. Reaction R12657 (ubiG), as in step 9 of reaction sequence 1.

[Reaction sequence 3 (genes listed for only part of it)]
1. Chorismate <=> Isochorismate (R01717, EC 5.4.4.2). Catalysed by menaquinone-specific isochorismate synthase: SKTS_11420.
2. Isochorismate => 2-Succinyl-5-enolpyruvyl-6-hydroxy-3-cyclohexene-1-carboxylate. Isochorismate + 2-Oxoglutarate <=> 2-Succinyl-5-enolpyruvyl-6-hydroxy-3-cyclohexene-1-carboxylate + CO2 (R08165, EC 2.2.1.9). Catalysed by 2-succinyl-5-enolpyruvyl-6-hydroxy-3-cyclohexene-1-carboxylate synthase: menD (SKTS_11430).
3. 2-Succinyl-5-enolpyruvyl-6-hydroxy-3-cyclohexene-1-carboxylate => (1R,6R)-6-Hydroxy-2-succinylcyclohexa-2,4-diene-1-carboxylate. Reaction R08166.
4. (1R,6R)-6-Hydroxy-2-succinylcyclohexa-2,4-diene-1-carboxylate => 2-Succinylbenzoate. 2-Succinylbenzoate + H2O <=> (1R,6R)-6-Hydroxy-2-succinylcyclohexa-2,4-diene-1-carboxylate (R04031, EC 4.2.1.113). Catalysed by o-succinylbenzoate synthase: SKTS_11370.
5. 2-Succinylbenzoate => 2-Succinylbenzoyl-CoA. ATP + 2-Succinylbenzoate + CoA <=> AMP + Diphosphate + 2-Succinylbenzoyl-CoA (R04030, EC 6.2.1.26). Catalysed by o-succinylbenzoate---CoA ligase: SKTS_11410.
6. 2-Succinylbenzoyl-CoA <=> 1,4-Dihydroxy-2-naphthoyl-CoA. 2-Succinylbenzoyl-CoA <=> 1,4-Dihydroxy-2-naphthoyl-CoA + H2O (R07263, EC 4.1.3.36). Catalysed by naphthoate synthase: menB (SKTS_11320).
7. 1,4-Dihydroxy-2-naphthoyl-CoA => 1,4-Dihydroxy-2-naphthoate. 1,4-Dihydroxy-2-naphthoyl-CoA + H2O <=> 1,4-Dihydroxy-2-naphthoate + CoA (R07262, EC 3.1.2.28). Catalysed by 1,4-dihydroxy-2-naphthoyl-CoA hydrolase: SKTS_11380.
8. 1,4-Dihydroxy-2-naphthoate + all-trans-Polyprenyl diphosphate => Demethylmenaquinol. all-trans-Polyprenyl diphosphate + 1,4-Dihydroxy-2-naphthoate <=> Demethylmenaquinol + Diphosphate + CO2 (R10757, EC 2.5.1.74). Catalysed by 1,4-dihydroxy-2-naphthoate polyprenyltransferase: menA (SKTS_11360).
9. Demethylmenaquinol => Menaquinol. Demethylmenaquinol + S-Adenosyl-L-methionine <=> Menaquinol + S-Adenosyl-L-homocysteine (R09736, EC 2.1.1.163). Catalysed by demethylmenaquinone methyltransferase / 2-methoxy-6-polyprenyl-1,4-benzoquinol methylase: ubiE_1, ubiE_2.

[Further reactions]
Phylloquinone => Phylloquinol. Phylloquinone + NADH + H+ <=> Phylloquinol + NAD+ (R03816, EC 1.6.5.2). Catalysed by NAD(P)H dehydrogenase (quinone): SKTS_12090.
Links 2-Polyprenyl-3-methyl-6-methoxy-1,4-benzoquinone and 2-Polyprenyl-3-methyl-5-hydroxy-6-methoxy-1,4-benzoquinone. 2-Polyprenyl-3-methyl-6-methoxy-1,4-benzoquinone + Reduced acceptor + Oxygen <=> 2-Polyprenyl-3-methyl-5-hydroxy-6-methoxy-1,4-benzoquinone + Acceptor + H2O (R08775, EC 1.14.13.-). Catalysed by 3-demethoxyubiquinol 3-hydroxylase: coq7.
Menaquinone => Menaquinol. Menaquinone + H+ + NADH <=> Menaquinol + NAD+ (R02964, EC 1.6.5.2). Catalysed by NAD(P)H dehydrogenase (quinone): SKTS_12090.
2-Polyprenyl-6-methoxyphenol + Oxygen <=> 2-Polyprenyl-6-methoxy-1,4-benzoquinone + H2O (R08773, EC 1.14.13.-). Catalysed by 2-octaprenyl-6-methoxyphenol hydroxylase: ubiH.
2-Polyprenyl-6-methoxy-1,4-benzoquinone + S-Adenosyl-L-methionine <=> 2-Polyprenyl-3-methyl-6-methoxy-1,4-benzoquinone + S-Adenosyl-L-homocysteine (R08774). Catalysed by demethylmenaquinone methyltransferase / 2-methoxy-6-polyprenyl-1,4-benzoquinol methylase: ubiE_1, ubiE_2.

[Other genes on the map]
SKTS_29830: 2-(all-trans-polyprenyl)phenol 6-hydroxylase (prephenate) accessory factor UbiT [K24843]

Name of this pathway: Ubiquinone and other terpenoid-quinone biosynthesis - Sulfurimicrobium lacus skT11
KEGG pathway slac00130
Class: Metabolism > Metabolism of cofactors and vitamins

[Modules complete in this genome]
Ubiquinone biosynthesis, prokaryotes, chorismate (+ polyprenyl-PP) => ubiquinol (M00117)
Ubiquinone biosynthesis, O2-independent, prokaryotes, chorismate (+ polyprenyl-PP) => ubiquinol (M00989)
